Organism: Desulfomicrobium norvegicum. Proteins placed by automatic annotation (unreviewed entries).

Sub-pathway: UDP-alpha-D-glucuronate from UDP-alpha-D-glucose
Step 1 of 1: UDP-glucose 6-dehydrogenase (EC 1.1.1.22). Genes: SAMN05421830_10428 (A0A8G2C243)
  UDP-alpha-D-glucose + 2 NAD(+) + H2O = UDP-alpha-D-glucuronate + 2 NADH + 3 H(+) [RHEA:23596]

Pathway: UDP-alpha-D-glucuronate biosynthesis (nucleotide-sugar biosynthesis) in Desulfomicrobium norvegicum.
